D-Amino acid metabolism - Agrobacterium vitis VAT03-9
KEGG pathway avv00470
Organism: Agrobacterium vitis VAT03-9 (Prokaryotes > Bacteria > Alphaproteobacteria > Agrobacterium)
Genes are placed on KEGG's reference pathway by orthology. The organism may not use every step.
Class: Metabolism > Metabolism of other amino acids

## Hydroxyproline degradation, trans-4-hydroxy-L-proline => 2-oxoglutarate (module M00948, partly present)
Step 1: Hydroxyproline <=> cis-4-Hydroxy-D-proline (R03296, EC 5.1.1.8). Catalysed by 4-hydroxyproline epimerase: RvVAT039_pl04480.
Step 2: cis-4-Hydroxy-D-proline => 1-Pyrroline-4-hydroxy-2-carboxylate. Reaction R11428. No gene is listed for this step.
Step 3: 1-Pyrroline-4-hydroxy-2-carboxylate => 2,5-Dioxopentanoate. 1-Pyrroline-4-hydroxy-2-carboxylate + H2O <=> 2,5-Dioxopentanoate + Ammonia (R02280, EC 3.5.4.22). Catalysed by 1-pyrroline-4-hydroxy-2-carboxylate deaminase: dapA (RvVAT039_39290).
Step 4: 2,5-Dioxopentanoate => 2-Oxoglutarate. 2,5-Dioxopentanoate + NADP+ + H2O <=> 2-Oxoglutarate + NADPH + H+ (R00264, EC 1.2.1.26). Catalysed by 2,5-dioxopentanoate dehydrogenase: RvVAT039_11800.

## Further reactions
- D-Ornithine <=> 5-Amino-2-oxopentanoic acid. D-Ornithine + 2-Oxo acid <=> 5-Amino-2-oxopentanoic acid + D-Amino acid (R02459, EC 2.6.1.21). Catalysed by D-alanine transaminase: dat (RvVAT039_42100).
- D-Arginine <=> 5-Guanidino-2-oxopentanoate. D-Arginine + 2-Oxo acid <=> 5-Guanidino-2-oxopentanoate + D-Amino acid (R02924, EC 2.6.1.21). Catalysed by D-alanine transaminase: dat.
- L-Alanine <=> D-Alanine (R00401, EC 5.1.1.1). Catalysed by alanine racemase: alr (RvVAT039_27400), dadB (RvVAT039_42600), alr (RvVAT039_pl10980).
- D-Alanine <=> Pyruvate. D-Alanine + 2-Oxoglutarate <=> Pyruvate + D-Glutamate (R01148, EC 2.6.1.21). Catalysed by D-alanine transaminase: dat.
- D-Alanine => D-Alanyl-D-alanine. ATP + 2 D-Alanine <=> ADP + Orthophosphate + D-Alanyl-D-alanine (R01150, EC 6.3.2.4). Catalysed by D-alanine-D-alanine ligase: ddl (RvVAT039_03470).
- D-Alanine <=> Pyruvate. D-Amino acid + Pyruvate <=> 2-Oxo acid + D-Alanine (R01344, EC 2.6.1.21). Catalysed by D-alanine transaminase: dat.
- L-Aspartate <=> D-Aspartate (R00491, EC 5.1.1.13). Catalysed by aspartate racemase: asr (RvVAT039_02690).
- D-Glutamine => D-Glutamate. D-Glutamine + H2O <=> D-Glutamate + Ammonia (R01579, EC 3.5.1.2). Catalysed by glutaminase: glsA (RvVAT039_30430); phosphoribosylformylglycinamidine synthase subunit PurQ / glutaminase: purQ (RvVAT039_30230).
- D-Glutamate => UDP-N-acetylmuramoyl-L-alanyl-D-glutamate. ATP + UDP-N-acetylmuramoyl-L-alanine + D-Glutamate <=> ADP + Orthophosphate + UDP-N-acetylmuramoyl-L-alanyl-D-glutamate (R02783, EC 6.3.2.9). Catalysed by UDP-N-acetylmuramoylalanine--D-glutamate ligase: murD (RvVAT039_03540).
- L-Glutamate <=> D-Glutamate (R00260, EC 5.1.1.3). Catalysed by glutamate racemase: murI (RvVAT039_30320).
- D-Phenylalanine => Phenylpyruvate. D-Phenylalanine + H2O + Quinone <=> Phenylpyruvate + Ammonia + Hydroquinone (R01374, EC 1.4.5.1). Catalysed by D-amino-acid dehydrogenase: dadA (RvVAT039_42590).
- D-Phenylalanine <=> Phenylpyruvate. D-Phenylalanine + 2-Oxoglutarate <=> Phenylpyruvate + D-Glutamate (R01582, EC 2.6.1.21). Catalysed by D-alanine transaminase: dat.
- L-Proline <=> D-Proline (R01255, EC 5.1.1.4). Catalysed by proline racemase: prdF_1 (RvVAT039_pl07960), prdF_2 (RvVAT039_pl07990).
- LL-2,6-Diaminoheptanedioate <=> meso-2,6-Diaminoheptanedioate (R02735, EC 5.1.1.7). Catalysed by diaminopimelate epimerase: dapF (RvVAT039_15090).
- meso-2,6-Diaminoheptanedioate => L-Lysine. meso-2,6-Diaminoheptanedioate <=> L-Lysine + CO2 (R00451, EC 4.1.1.20). Catalysed by diaminopimelate decarboxylase: lysA (RvVAT039_13650), lsyA-1 (RvVAT039_40570).
- D-Lysine => 6-Amino-2-oxohexanoate. D-Lysine + 2-Oxo acid <=> 6-Amino-2-oxohexanoate + D-Amino acid (R02851, EC 2.6.1.21). Catalysed by D-alanine transaminase: dat.

## Compounds on the reference map, across all species
Pyruvate; L-Glutamate; 2-Oxoglutarate; Oxaloacetate; Glycine; L-Alanine; L-Lysine; L-Aspartate; L-Arginine; L-Glutamine; L-Serine; L-Methionine; L-Ornithine; L-Phenylalanine; Acetaldehyde; L-Cysteine; D-Alanine; Putrescine; L-Histidine; L-Proline; Phenylpyruvate; L-Threonine; D-Glutamate; D-Aspartate; 5-Aminopentanoate; 2,5-Dioxopentanoate; D-Ornithine; N-Acetyl-L-glutamate; LL-2,6-Diaminoheptanedioate; meso-2,6-Diaminoheptanedioate; UDP-N-acetylmuramoyl-L-alanyl-D-glutamate; D-Lysine; D-Serine; D-Proline; D-Arginine; D-Cysteine; D-Glutamine; D-Threonine; D-Methionine; D-Alanyl-D-alanine; 5-Amino-2-oxopentanoic acid; Hydroxyproline; 4-Methylthio-2-oxobutanoic acid; Bacitracin; Cadaverine; D-Lombricine; 5-Oxo-D-proline; D-Phenylalanine; N-Phospho-D-lombricine; 6-Amino-2-oxohexanoate; 2-Amino-4-oxopentanoic acid; cis-4-Hydroxy-D-proline; 1-Pyrroline-2-carboxylate; 5-Guanidino-2-oxopentanoate; 5-D-Glutamyl-D-glutamyl-peptide; (2R,4S)-2,4-Diaminopentanoate; O-D-Alanyl-poly(ribitol phosphate); 1-Pyrroline-4-hydroxy-2-carboxylate; D-Alanyl-alanyl-poly(glycerolphosphate); (2R,5S)-2,5-Diaminohexanoate; N-Acetyl-D-phenylalanine; 2-Amino-5-oxohexanoate; Linatine; 2-Oxo-4-hydroxy-5-aminovalerate; Pyrrole-2-carboxylate; D-Histidine; Staphylopine; (2S)-2-Amino-4-{[(1R)-1-carboxy-2-(1H-imidazol-4-yl)ethyl]amino}butanoate; N-Acetyl-D-glutamate

## Related pathways
- Glycolysis / Gluconeogenesis; Citrate cycle (TCA cycle); Alanine, aspartate and glutamate metabolism; Glycine, serine and threonine metabolism; Cysteine and methionine metabolism; Lysine biosynthesis; Lysine degradation; Arginine and proline metabolism; Histidine metabolism; Phenylalanine metabolism; Peptidoglycan biosynthesis; Pyruvate metabolism
